Target: Mok
Organism: Rattus norvegicus (translated from human by orthology)
Evidence: text mining, prediction, high-throughput screens or automatic expansion of pathway diagrams; not curated as such by hand
Identifier: F7F4B1

Text-mined or predicted regulation:
1. Transcription factors without a cited paper, each regulates transcription of Mok: A0A8I5ZMQ8 [ENCODE-distal, PAZAR, DoRothEA confidence D]; Egr1, Ets1, Foxa1, Hnf4a, Mitf, Tfap2c [PAZAR, DoRothEA confidence D]; Ep300 [ENCODE-distal]; Foxj2, Klf6, Prdm1 [ReMap, DoRothEA confidence D]; Nrf1 [ENCODE-proximal]